PpGpp biosynthesis in Aerosticca soli

Class: Purine metabolism. Proteins placed by automatic annotation (unreviewed entries).

Sub-pathway: ppGpp from GDP
Step 1 of 1: guanosine-3',5'-bis(diphosphate) 3'-diphosphatase (EC 3.1.7.2). Genes: ALSL_0654 (A0A2Z6E3J0)
  guanosine 3',5'-bis(diphosphate) + H2O = GDP + diphosphate + H(+) [RHEA:14253]
